Ligand: INHBA
Organism: Canis lupus familiaris

Receptors in cell-cell communication lists:
ACVR1: listed by ConnectomeDB2025; inferred from the human pair; PMID 32515349
ACVR1B: listed by ConnectomeDB2025; inferred from the human pair; PMID 15196700, 32515349
ACVR1C: listed by ConnectomeDB2025; inferred from the human pair; PMID 15196700
ACVR2A: listed by ConnectomeDB2025; inferred from the human pair; PMID 15196700, 35643319, 9032295
ACVR2B: listed by ConnectomeDB2025; inferred from the human pair; PMID 9202237
BMPR2: listed by ConnectomeDB2025; inferred from the human pair; PMID 12493742, 35643319
ENG: listed by ConnectomeDB2025; inferred from the human pair; PMID 9872992
TGFBR3: listed by ConnectomeDB2025; inferred from the human pair; PMID 10746731